Glycolysis in Mixta gaviniae DSM 22758

Genome GCF_002953195.1 (Gammaproteobacteria); 13 of 18 orthologous groups present.

- Glk, Glucokinase (COG0837; EC 2.7.1.2): C2E15_RS15295 (WP_104958131.1, 321 aa)
- Pgi, Glucose-6-phosphate isomerase (COG0166; EC 5.3.1.9): C2E15_RS19805 (WP_104958811.1, 548 aa)
- OxdD, Oxalate decarboxylase/archaeal phosphoglucose isomerase (COG2140; EC 5.3.1.9): C2E15_RS10255 (WP_104957275.1, 398 aa)
- PfkA, 6-phosphofructokinase, ATP- or PPi-dependent (COG0205; EC 2.7.1.11;EC 2.7.1.90): C2E15_RS20700 (WP_104958941.1, 320 aa)
- RbsK, 6-phosphofructokinase, ribokinase family (COG0524; EC 2.7.1.11): C2E15_RS00305 (WP_104955631.1, 319 aa), C2E15_RS00960 (WP_104959035.1, 311 aa), C2E15_RS01460 (WP_104955834.1, 642 aa), C2E15_RS06065 (WP_104956574.1, 434 aa), C2E15_RS19585 (WP_104958772.1, 303 aa), C2E15_RS21105 (WP_104959010.1, 309 aa)
- Fba, Fructose bisphosphate aldolase, class II (COG0191; EC 4.1.2.13): C2E15_RS17310 (WP_104958466.1, 359 aa)
- FbaB, Fructose bisphosphate aldolase, class IA (COG1830; EC 4.1.2.13): C2E15_RS03400 (WP_104956133.1, 279 aa)
- TpiA, Triosephosphate isomerase (COG0149; EC 5.3.1.1): C2E15_RS20685 (WP_104958938.1, 254 aa)
- GapA, Glyceraldehyde-3-phosphate dehydrogenase (COG0057; EC 1.2.1.12): C2E15_RS11560 (WP_104957500.1, 332 aa), C2E15_RS17320 (WP_104958468.1, 339 aa)
- Pgk, 3-phosphoglycerate kinase (COG0126; EC 2.7.2.3): C2E15_RS17315 (WP_104958467.1, 387 aa)
- GpmA, Phosphoglycerate mutase, BPG-dependent (COG0588; EC 5.4.2.11): C2E15_RS06850 (WP_104956700.1, 250 aa)
- Eno, Enolase (COG0148; EC 4.2.1.11): C2E15_RS16835 (WP_104958382.1, 431 aa)
- PykF, Pyruvate kinase (COG0469; EC 2.7.1.40): C2E15_RS09825 (WP_104957206.1, 470 aa), C2E15_RS12180 (WP_104957601.1, 480 aa)
Not found in this genome: Hxk (COG5026), Pfk2 (COG4809), Fba1 (COG3588), GpmI (COG0696), ApgM (COG3635)
